Type I polyketide structures - Amycolatopsis roodepoortensis
KEGG pathway aroo01052
Organism: Amycolatopsis roodepoortensis (Prokaryotes > Bacteria > Actinomycetota > Amycolatopsis)
The steps and any description are KEGG's general ones. This genome's genes are matched to them by orthology.
Class: Metabolism > Metabolism of terpenoids and polyketides

Genes
  NQK81_07605: SDR family NAD(P)-dependent oxidoreductase [K16384]
